Glycogen biosynthesis in Rhinocladiella mackenziei CBS 650.93

Class: Glycan biosynthesis. Proteins placed by automatic annotation (unreviewed entries).

Member: glycogen(starch) synthase (EC 2.4.1.11). Genes: Z518_00677 (A0A0D2G4I1)
  [(1->4)-alpha-D-glucosyl](n) + UDP-alpha-D-glucose = [(1->4)-alpha-D-glucosyl](n+1) + UDP + H(+) [RHEA:18549]
Other members. Genes: Z518_11374 (A0A0D2FBA9)
